Organism: Sediminibacillus dalangtanensis DP4-553-S, genome GCF_017792025.1 (Bacilli); 7 of 7 orthologous groups of one pathway present.

- SsuD, Pyrimidine monooxygenase RutA (COG2141; EC 1.14.99.46): ERJ70_RS03765 (WP_209367262.1, 352 aa), ERJ70_RS03770 (WP_209367265.1, 352 aa), ERJ70_RS06590 (WP_209368061.1, 338 aa), ERJ70_RS09735 (WP_209368914.1, 333 aa), ERJ70_RS09780 (WP_209368924.1, 329 aa), ERJ70_RS15120 (WP_209365632.1, 459 aa), ERJ70_RS15825 (WP_209365750.1, 461 aa), ERJ70_RS18160 (WP_209366145.1, 349 aa), ERJ70_RS18170 (WP_209366147.1, 332 aa)
- PncA, Ureidoacrylate amidohydrolase (COG1335; EC 3.5.1.110): ERJ70_RS13350 (WP_309507005.1, 142 aa), ERJ70_RS15470 (WP_209365688.1, 189 aa), ERJ70_RS19350 (WP_209366343.1, 177 aa)
- RidA, Enamine deaminase RidA (COG0251; EC 3.5.99.10): ERJ70_RS18205 (WP_209366153.1, 126 aa)
- NfnB, Malonic semialdehyde reductase (COG0778; EC 1.1.1.298): ERJ70_RS15725 (WP_209365731.1, 197 aa), ERJ70_RS18040 (WP_209366123.1, 185 aa)
- YdfG, 3-hydroxy acid dehydrogenase (COG4221; 1.1.1.298;EC 1.1.1.381): ERJ70_RS04070 (WP_209367345.1, 241 aa), ERJ70_RS18885 (WP_209369562.1, 243 aa)
- RutF, NADH-flavin reductase (COG1853; EC 1.5.1.42): ERJ70_RS18390 (WP_209366186.1, 205 aa)
- UraA, Xanthine/uracil permease (COG2233): ERJ70_RS08630 (WP_209368628.1, 462 aa), ERJ70_RS15870 (WP_209365759.1, 437 aa), ERJ70_RS18195 (WP_209366151.1, 437 aa)

Pathway or system: Pyrimidine degradation.
